Organism: Vanilla planifolia
Source: MapMan bin assignment (PLAZA 5.0)

Genes assigned to this bin (2):
- HPP92_004879
- HPP92_002936

MapMan bin: Protein biosynthesis > ribosome biogenesis > large ribosomal subunit (LSU) > LSU processome > pre-60S ribosomal subunit nuclear assembly > regulatory GTPase (NOG1)
Identifier: 17.1.2.2.1.14
Parent bin: Protein biosynthesis > ribosome biogenesis > large ribosomal subunit (LSU) > LSU processome > pre-60S ribosomal subunit nuclear assembly
